Regulon: Potri.003G189700 targets
Species: Populus trichocarpa
Database: PlantRegMap
Method: promoter motif matches that lie in conserved elements or pass the FunTFBS conservation filter

Targets with a functional binding site (FunTFBS) (6):
Potri.001G282600, Potri.014G101400, Potri.017G017200, Potri.018G048800, Potri.006G051100, Potri.010G190400

Targets with a motif in a conserved element (25):
Potri.002G118100, Potri.T115800, Potri.014G061400, Potri.011G044500, Potri.013G136500, Potri.013G138600, Potri.019G025600, Potri.009G156500, Potri.014G034600, Potri.002G158800, Potri.009G046300, Potri.007G039400, Potri.005G142600, Potri.015G048600, Potri.014G092600, Potri.013G138400, Potri.012G013800, Potri.002G143900, Potri.001G439600, Potri.005G134600, Potri.008G146700, Potri.014G021200, Potri.018G074300, Potri.008G060500, Potri.001G243400
